Purine salvage in Oceanobacillus iheyensis HTE831

Genome GCF_000011245.1 (Bacilli); 4 of 5 orthologous groups present.

- DeoD, Purine-nucleoside phosphorylase (COG0813; EC 2.4.2.1): OB_RS12055 (WP_011066737.1, 235 aa)
  (1) a purine D-ribonucleoside + phosphate = a purine nucleobase + alpha-D-ribose 1-phosphate. (2) a purine 2'-deoxy-D-ribonucleoside + phosphate = a purine nucleobase + 2-deoxy-alpha-D-ribose 1-phosphate
- XapA, Purine nucleoside phosphorylase (COG0005; EC 2.4.2.1): OB_RS09490 (WP_011066241.1, 271 aa)
  (1) a purine D-ribonucleoside + phosphate = a purine nucleobase + alpha-D-ribose 1-phosphate. (2) a purine 2'-deoxy-D-ribonucleoside + phosphate = a purine nucleobase + 2-deoxy-alpha-D-ribose 1-phosphate
- Apt, Adenine/guanine phosphoribosyltransferases (COG0503; EC 2.4.2.7): OB_RS00290 (WP_011064458.1, 269 aa), OB_RS05640 (WP_011065462.1, 194 aa), OB_RS10425 (WP_011066420.1, 170 aa)
  AMP + diphosphate = 5-phospho-alpha-D-ribose 1-diphosphate + adenine
- HptA, Hypoxanthine-guanine phosphoribosyltransferase (COG0634; EC 2.4.2.8): OB_RS00405 (WP_011064480.1, 184 aa)
  IMP + diphosphate = hypoxanthine + 5-phospho-alpha-D-ribose 1-diphosphate
Not found in this genome: Hpt1 (COG2236)
